Phosphatidylinositol signaling system - Aptenodytes forsteri (emperor penguin)
KEGG pathway afor04070
Organism: Aptenodytes forsteri (emperor penguin) (Eukaryotes > Animals > Birds > other Neoaves)
The steps and any description are KEGG's general ones. This genome's genes are matched to them by orthology.
Only part of this genome's gene assignments is listed here.
Class: Environmental Information Processing > Signal transduction

Reactions:
  1D-myo-Inositol 3-phosphate => myo-Inositol. 1D-myo-Inositol 3-phosphate + H2O <=> myo-Inositol + Orthophosphate (R01187, EC 3.1.3.25). Catalysed by myo-inositol-1(or 4)-monophosphatase: IMPA1 (103893311), IMPA2 (103903003).
  1-Phosphatidyl-D-myo-inositol => 1,2-Diacyl-sn-glycerol + Inositol 1-phosphate. 1-Phosphatidyl-D-myo-inositol + H2O <=> Inositol 1-phosphate + 1,2-Diacyl-sn-glycerol (R03332, EC 3.1.4.11). Catalysed by phosphatidylinositol phospholipase C, gamma-1: PLCG1 (103895832), 103901296; phosphatidylinositol phospholipase C, delta: PLCD4 (103895381), PLCD1 (103896152), PLCD3 (103906084); phosphatidylinositol phospholipase C, beta: PLCB1 (103901613), PLCB4 (103901642), PLCB2 (103902618); phosphatidylinositol phospholipase C, gamma-2: PLCG2 (103897308); phosphatidylinositol phospholipase C, epsilon: PLCE1 (103897660); phosphatidylinositol phospholipase C, zeta: PLCZ1 (103898673).
  Inositol 1-phosphate => myo-Inositol. Inositol 1-phosphate + H2O <=> myo-Inositol + Orthophosphate (R01185, EC 3.1.3.25). Catalysed by myo-inositol-1(or 4)-monophosphatase: IMPA1, IMPA2.
  1,2-Diacyl-sn-glycerol => Phosphatidate. ATP + 1,2-Diacyl-sn-glycerol <=> ADP + Phosphatidate (R02240, EC 2.7.1.107). Catalysed by diacylglycerol kinase (ATP): DGKH (103895907), DGKZ (103897490), DGKB (103900373), 103903089, DGKD (103903156), 103903412, DGKQ (103903791), DGKE (103905882), DGKI (103906437).
  Phosphatidate => CDP-diacylglycerol. CTP + Phosphatidate <=> Diphosphate + CDP-diacylglycerol (R01799, EC 2.7.7.41). Catalysed by phosphatidate cytidylyltransferase: CDS2 (103894425), CDS1 (103899754).
  1-Phosphatidyl-D-myo-inositol => 1-Phosphatidyl-1D-myo-inositol 4-phosphate. ATP + 1-Phosphatidyl-D-myo-inositol <=> ADP + 1-Phosphatidyl-1D-myo-inositol 4-phosphate (R03361, EC 2.7.1.67). Catalysed by phosphatidylinositol 4-kinase A: PI4KA (103900225); phosphatidylinositol 4-kinase type 2: PI4K2B (103893247), PI4K2A (103897870); phosphatidylinositol 4-kinase B: PI4KB (103900509).
  1-Phosphatidyl-1D-myo-inositol 4-phosphate => 1-Phosphatidyl-D-myo-inositol 4,5-bisphosphate. ATP + 1-Phosphatidyl-1D-myo-inositol 4-phosphate <=> ADP + 1-Phosphatidyl-D-myo-inositol 4,5-bisphosphate (R03469, EC 2.7.1.68). Catalysed by 1-phosphatidylinositol-4-phosphate 5-kinase: PIP5K1C (103897113), PIP5K1A (103900506), PIP5K1B (103903964).
  1-Phosphatidyl-D-myo-inositol 4,5-bisphosphate => D-myo-Inositol 1,4,5-trisphosphate + 1,2-Diacyl-sn-glycerol. 1-Phosphatidyl-D-myo-inositol 4,5-bisphosphate + H2O <=> D-myo-Inositol 1,4,5-trisphosphate + 1,2-Diacyl-sn-glycerol (R03435, EC 3.1.4.11). Catalysed by phosphatidylinositol phospholipase C, gamma-1: PLCG1, 103901296; phosphatidylinositol phospholipase C, delta: PLCD4, PLCD1, PLCD3; phosphatidylinositol phospholipase C, beta: PLCB1, PLCB4, PLCB2; phosphatidylinositol phospholipase C, gamma-2: PLCG2; phosphatidylinositol phospholipase C, epsilon: PLCE1; phosphatidylinositol phospholipase C, zeta: PLCZ1.
  D-myo-Inositol 1,4,5-trisphosphate => 1D-myo-Inositol 1,4-bisphosphate. D-myo-Inositol 1,4,5-trisphosphate + H2O <=> 1D-myo-Inositol 1,4-bisphosphate + Orthophosphate (R03394, EC 3.1.3.56). Catalysed by inositol polyphosphate 5-phosphatase INPP5A: INPP5A (103897957).
  1D-myo-Inositol 1,4-bisphosphate => myo-Inositol 4-phosphate. 1D-myo-Inositol 1,3,4-trisphosphate + H2O <=> D-myo-Inositol 3,4-bisphosphate + Orthophosphate (R03427, EC 3.1.3.57). Catalysed by inositol polyphosphate 1-phosphatase: INPP1 (103905202).
  myo-Inositol 4-phosphate => myo-Inositol. myo-Inositol 4-phosphate + H2O <=> myo-Inositol + Orthophosphate (R01186, EC 3.1.3.25). Catalysed by myo-inositol-1(or 4)-monophosphatase: IMPA1, IMPA2.
  D-myo-Inositol 1,4,5-trisphosphate => 1D-myo-Inositol 1,3,4,5-tetrakisphosphate. ATP + D-myo-Inositol 1,4,5-trisphosphate <=> ADP + 1D-myo-Inositol 1,3,4,5-tetrakisphosphate (R03433, EC 2.7.1.127). Catalysed by 1D-myo-inositol-triphosphate 3-kinase: ITPKA (103897556).
  1D-myo-Inositol 1,3,4,5-tetrakisphosphate => 1D-myo-Inositol 1,3,4-trisphosphate. 1D-myo-Inositol 1,3,4,5-tetrakisphosphate + H2O <=> 1D-myo-Inositol 1,3,4-trisphosphate + Orthophosphate (R03430, EC 3.1.3.56). Catalysed by inositol polyphosphate 5-phosphatase INPP5A: INPP5A.
  1D-myo-Inositol 1,3,4-trisphosphate => D-myo-Inositol 3,4-bisphosphate. 1D-myo-Inositol 1,4-bisphosphate + H2O <=> myo-Inositol 4-phosphate + Orthophosphate (R03393, EC 3.1.3.57). Catalysed by inositol polyphosphate 1-phosphatase: INPP1.
  1D-myo-Inositol 1,3,4-trisphosphate => 1D-myo-Inositol 1,3,4,6-tetrakisphosphate. ATP + 1D-myo-Inositol 1,3,4-trisphosphate <=> ADP + 1D-myo-Inositol 1,3,4,6-tetrakisphosphate (R03429, EC 2.7.1.159). Catalysed by inositol-1,3,4-trisphosphate 5/6-kinase / inositol-tetrakisphosphate 1-kinase: ITPK1 (103900298).
  1D-myo-Inositol 1,3,4,6-tetrakisphosphate => 1D-myo-Inositol 1,3,4,5,6-pentakisphosphate. ATP + 1D-myo-Inositol 1,3,4,6-tetrakisphosphate <=> ADP + 1D-myo-Inositol 1,3,4,5,6-pentakisphosphate (R03478, EC 2.7.1.140). Catalysed by inositol-polyphosphate multikinase: IPMK (103895510).
  1D-myo-Inositol 1,3,4,5,6-pentakisphosphate => Phytic acid. Phytic acid + ADP <=> 1D-myo-Inositol 1,3,4,5,6-pentakisphosphate + ATP (R05202, EC 2.7.1.158). Catalysed by inositol-pentakisphosphate 2-kinase: IPPK (103895106).
  Phytic acid => 1-Diphosinositol pentakisphosphate. ATP + Phytic acid <=> ADP + 1-Diphosinositol pentakisphosphate (R05799, EC 2.7.4.24). Catalysed by inositol-hexakisphosphate/diphosphoinositol-pentakisphosphate 1-kinase: PPIP5K1 (103899822), PPIP5K2 (103903059).
  1-Diphosinositol pentakisphosphate => 1D-myo-Inositol 1,5-bis(diphosphate) 2,3,4,6-tetrakisphosphate. ATP + 1-Diphosinositol pentakisphosphate <=> ADP + 1D-myo-Inositol 1,5-bis(diphosphate) 2,3,4,6-tetrakisphosphate (R10548, EC 2.7.4.21). Catalysed by inositol-hexakisphosphate 5-kinase: IP6K3 (103893636), IP6K1 (103900476), IP6K2 (103903280).
  Phytic acid => 5-PP-InsP5. ATP + Phytic acid <=> ADP + 5-PP-InsP5 (R09087, EC 2.7.4.21). Catalysed by inositol-hexakisphosphate 5-kinase: IP6K3, IP6K1, IP6K2.
  5-PP-InsP5 => 1D-myo-Inositol 1,5-bis(diphosphate) 2,3,4,6-tetrakisphosphate. ATP + 5-PP-InsP5 <=> ADP + 1D-myo-Inositol 1,5-bis(diphosphate) 2,3,4,6-tetrakisphosphate (R08964, EC 2.7.4.24). Catalysed by inositol-hexakisphosphate/diphosphoinositol-pentakisphosphate 1-kinase: PPIP5K1, PPIP5K2.
  1D-myo-Inositol 1,3,4-trisphosphate => D-myo-Inositol 1,3-bisphosphate. 1D-myo-Inositol 1,3,4-trisphosphate + H2O <=> D-myo-Inositol 1,3-bisphosphate + Orthophosphate (R10950, EC 3.1.3.66). Catalysed by inositol polyphosphate-4-phosphatase: INPP4A (103900966), INPP4B (103908033).
  D-myo-Inositol 1,3-bisphosphate => Inositol 1-phosphate. D-myo-Inositol 1,3-bisphosphate + H2O <=> Inositol 1-phosphate + Orthophosphate (R03330, EC 3.1.3.64). Catalysed by myotubularin: MTM1 (103895665).
  1D-myo-Inositol 1,3,4,5-tetrakisphosphate => 1D-myo-Inositol 1,3,4,5,6-pentakisphosphate. ATP + 1D-myo-Inositol 1,3,4,5-tetrakisphosphate <=> ADP + 1D-myo-Inositol 1,3,4,5,6-pentakisphosphate (R10953, EC 2.7.1.151). Catalysed by inositol-polyphosphate multikinase: IPMK.
  D-myo-Inositol 1,4,5-trisphosphate => 1D-myo-Inositol 1,4,5,6-tetrakisphosphate. ATP + D-myo-Inositol 1,4,5-trisphosphate <=> ADP + 1D-myo-Inositol 1,4,5,6-tetrakisphosphate (R05800, EC 2.7.1.151). Catalysed by inositol-polyphosphate multikinase: IPMK.
  1D-myo-Inositol 1,4,5,6-tetrakisphosphate => 1D-myo-Inositol 1,3,4,5,6-pentakisphosphate. ATP + 1D-myo-Inositol 1,4,5,6-tetrakisphosphate <=> ADP + 1D-myo-Inositol 1,3,4,5,6-pentakisphosphate (R05801, EC 2.7.1.151). Catalysed by inositol-polyphosphate multikinase: IPMK.
  1-Phosphatidyl-D-myo-inositol 4,5-bisphosphate => 1-Phosphatidyl-1D-myo-inositol 4-phosphate. 1-Phosphatidyl-D-myo-inositol 4,5-bisphosphate + H2O <=> 1-Phosphatidyl-1D-myo-inositol 4-phosphate + Orthophosphate (R04404, EC 3.1.3.36). Catalysed by inositol polyphosphate 5-phosphatase INPP5B/F: OCRL (103903417), INPP5B (103903513); inositol polyphosphate 5-phosphatase INPP5E: INPP5E (103900036); synaptojanin: SYNJ2 (103900707), SYNJ1 (103901964).
  1-Phosphatidyl-1D-myo-inositol 4-phosphate => 1-Phosphatidyl-1D-myo-inositol 3,4-bisphosphate. ATP + 1-Phosphatidyl-1D-myo-inositol 4-phosphate <=> ADP + 1-Phosphatidyl-1D-myo-inositol 3,4-bisphosphate (R05795, EC 2.7.1.154). Catalysed by phosphatidylinositol-4-phosphate 3-kinase: PIK3C2B (103893695), PIK3C2G (103898672), PIK3C2A (103906743); phosphoinositide-3-kinase regulatory subunit alpha/beta/delta: PIK3R1 (103893369), PIK3R2 (103899302), PIK3R3 (103905595).
  1-Phosphatidyl-1D-myo-inositol 3,4-bisphosphate => 1-Phosphatidyl-1D-myo-inositol 3-phosphate. D-myo-Inositol 3,4-bisphosphate + H2O <=> 1D-myo-Inositol 3-phosphate + Orthophosphate (R04372, EC 3.1.3.66). Catalysed by inositol polyphosphate-4-phosphatase: INPP4A, INPP4B.
  1-Phosphatidyl-1D-myo-inositol 3-phosphate => 1-Phosphatidyl-D-myo-inositol. 1-Phosphatidyl-1D-myo-inositol 3-phosphate + H2O <=> 1-Phosphatidyl-D-myo-inositol + Orthophosphate (R03363, EC 3.1.3.64, 3.1.3.67). Catalysed by myotubularin: MTM1; phosphatidylinositol-3,4,5-trisphosphate 3-phosphatase and dual-specificity protein phosphatase PTEN: PTEN (103895482).
  1-Phosphatidyl-D-myo-inositol => 1-Phosphatidyl-1D-myo-inositol 3-phosphate. ATP + 1-Phosphatidyl-D-myo-inositol <=> ADP + 1-Phosphatidyl-1D-myo-inositol 3-phosphate (R03362, EC 2.7.1.137, 2.7.1.154). Catalysed by phosphatidylinositol 3-kinase: PIK3C3 (103900486); phosphatidylinositol-4-phosphate 3-kinase: PIK3C2B, PIK3C2G, PIK3C2A; phosphoinositide-3-kinase regulatory subunit alpha/beta/delta: PIK3R1, PIK3R2, PIK3R3.
  1-Phosphatidyl-1D-myo-inositol 3-phosphate => 1-Phosphatidyl-1D-myo-inositol 3,5-bisphosphate. ATP + 1-Phosphatidyl-1D-myo-inositol 3-phosphate <=> ADP + 1-Phosphatidyl-1D-myo-inositol 3,5-bisphosphate (R05802, EC 2.7.1.150). Catalysed by 1-phosphatidylinositol-3-phosphate 5-kinase: PIKFYVE (103907371).
  1-Phosphatidyl-1D-myo-inositol 3,5-bisphosphate => 1-Phosphatidyl-1D-myo-inositol 5-phosphate. 1-Phosphatidyl-1D-myo-inositol 3,5-bisphosphate + H2O <=> 1-Phosphatidyl-1D-myo-inositol 5-phosphate + Orthophosphate (R10928, EC 3.1.3.95). Catalysed by myotubularin: MTM1; myotubularin-related protein 1/2: MTMR1 (103895664), MTMR2 (103901218); myotubularin-related protein 3/4: MTMR3 (103896495), MTMR4 (103896527); myotubularin-related protein 6/7/8: MTMR8 (103894104), MTMR7 (103897423), MTMR6 (103908010); myotubularin-related protein 14: MTMR14 (103903349).
  1-Phosphatidyl-1D-myo-inositol 5-phosphate => 1-Phosphatidyl-D-myo-inositol 4,5-bisphosphate. ATP + 1-Phosphatidyl-1D-myo-inositol 5-phosphate <=> ADP + 1-Phosphatidyl-D-myo-inositol 4,5-bisphosphate (R05803, EC 2.7.1.149). Catalysed by 1-phosphatidylinositol-5-phosphate 4-kinase: PIP4K2B (103895302), PIP4K2A (103895587).
  1-Phosphatidyl-D-myo-inositol 4,5-bisphosphate => Phosphatidylinositol-3,4,5-trisphosphate. ATP + 1-Phosphatidyl-D-myo-inositol 4,5-bisphosphate <=> ADP + Phosphatidylinositol-3,4,5-trisphosphate (R04545, EC 2.7.1.153). Catalysed by phosphatidylinositol-4,5-bisphosphate 3-kinase catalytic subunit alpha/beta/delta: PIK3CB (103894035), PIK3CA (103906182), PIK3CD (103907467); phosphoinositide-3-kinase regulatory subunit alpha/beta/delta: PIK3R1, PIK3R2, PIK3R3.
  Phosphatidylinositol-3,4,5-trisphosphate => 1-Phosphatidyl-D-myo-inositol 4,5-bisphosphate. Phosphatidylinositol-3,4,5-trisphosphate + H2O <=> 1-Phosphatidyl-D-myo-inositol 4,5-bisphosphate + Orthophosphate (R04513, EC 3.1.3.67). Catalysed by phosphatidylinositol-3,4,5-trisphosphate 3-phosphatase and dual-specificity protein phosphatase PTEN: PTEN.
  Phosphatidylinositol-3,4,5-trisphosphate => 1-Phosphatidyl-1D-myo-inositol 3,4-bisphosphate. Phosphatidylinositol-3,4,5-trisphosphate + H2O <=> 1-Phosphatidyl-1D-myo-inositol 3,4-bisphosphate + Orthophosphate (R09827, EC 3.1.3.36, 3.1.3.86). Catalysed by inositol polyphosphate 5-phosphatase INPP5B/F: OCRL, INPP5B; phosphatidylinositol-3,4,5-trisphosphate 5-phosphatase 1: INPP5D (103903159); phosphatidylinositol-3,4,5-trisphosphate 5-phosphatase 2: INPPL1 (103906231); inositol polyphosphate 5-phosphatase INPP5E: INPP5E; synaptojanin: SYNJ2, SYNJ1.
  1-Phosphatidyl-1D-myo-inositol 3,4-bisphosphate => 1-Phosphatidyl-1D-myo-inositol 4-phosphate. 1-Phosphatidyl-1D-myo-inositol 3,4-bisphosphate + H2O <=> 1-Phosphatidyl-1D-myo-inositol 4-phosphate + Orthophosphate (R06875, EC 3.1.3.64). Catalysed by myotubularin: MTM1.
  1-Phosphatidyl-1D-myo-inositol 4-phosphate => 1,2-Diacyl-sn-glycerol + 1D-myo-Inositol 1,4-bisphosphate. 1-Phosphatidyl-1D-myo-inositol 4-phosphate + H2O <=> 1D-myo-Inositol 1,4-bisphosphate + 1,2-Diacyl-sn-glycerol (R10952, EC 3.1.4.11). Catalysed by phosphatidylinositol phospholipase C, gamma-1: PLCG1, 103901296; phosphatidylinositol phospholipase C, delta: PLCD4, PLCD1, PLCD3; phosphatidylinositol phospholipase C, beta: PLCB1, PLCB4, PLCB2; phosphatidylinositol phospholipase C, gamma-2: PLCG2; phosphatidylinositol phospholipase C, epsilon: PLCE1; phosphatidylinositol phospholipase C, zeta: PLCZ1.
  1-Phosphatidyl-1D-myo-inositol 4-phosphate => 1-Phosphatidyl-D-myo-inositol. 1-Phosphatidyl-1D-myo-inositol 4-phosphate + H2O <=> 1-Phosphatidyl-D-myo-inositol + Orthophosphate (R11680, EC 3.1.3.-). Catalysed by phosphatidylinositol 4-phosphatase: SACM1L (103908220); phosphatidylinositol 4-phosphatase: INPP5F (103897767).
  1-Phosphatidyl-D-myo-inositol => 1-Phosphatidyl-1D-myo-inositol 5-phosphate. ATP + 1-Phosphatidyl-D-myo-inositol <=> ADP + 1-Phosphatidyl-1D-myo-inositol 5-phosphate (R10951, EC 2.7.1.150). Catalysed by 1-phosphatidylinositol-3-phosphate 5-kinase: PIKFYVE.

Other genes on the map:
  CALML4 (103899913): calmodulin-like protein 4 [K02183]
  103900156: calmodulin [K02183]
  103901743: calmodulin, striated muscle [K02183]
  CALM2 (103904815): calmodulin [K02183]
  PRKCA (103902452): protein kinase C alpha type [K02677; EC 2.7.11.13]
  ITPR1 (103902541): inositol 1,4,5-trisphosphate receptor type 1 [K04958]
  ITPR2 (103898700): inositol 1,4,5-trisphosphate receptor type 2 [K04959]
  ITPR3 (103893713): inositol 1,4,5-trisphosphate receptor type 3 [K04960]
  BPNT2 (103907225): Golgi-resident PAP phosphatase [K15759; EC 3.1.3.7]
  PRKCB (103905056): protein kinase C beta type [K19662; EC 2.7.11.13]
